Organism: Rattus norvegicus (translated from human by orthology)
Evidence: text mining, prediction, high-throughput screens or automatic expansion of pathway diagrams; not curated as such by hand

Text-mined or predicted regulation:
1. Transcription factors without a cited paper, each regulates transcription of [this gene product]: A0A8I5ZMQ8, Foxa1, Gata2, Gata3 [PAZAR, DoRothEA confidence D]

Target: Or13f5
Identifier: D4A252